Phosphatidylinositol phosphate biosynthesis in Camelus ferus

Class: Phospholipid metabolism. Proteins placed by automatic annotation (unreviewed entries).

Member: phosphatidylinositol-4,5-bisphosphate 3-kinase (EC 2.7.1.153); non-specific serine/threonine protein kinase (EC 2.7.11.1); phosphatidylinositol 3-kinase (EC 2.7.1.137); phosphatidylinositol-4-phosphate 3-kinase (EC 2.7.1.154). Genes: PIK3CG (A0A8B6YFW9)
  a 1,2-diacyl-sn-glycero-3-phospho-(1D-myo-inositol-4,5-bisphosphate) + ATP = a 1,2-diacyl-sn-glycero-3-phospho-(1D-myo-inositol-3,4,5-trisphosphate) + ADP + H(+) [RHEA:21292]
  L-seryl-[protein] + ATP = O-phospho-L-seryl-[protein] + ADP + H(+) [RHEA:17989]
  a 1,2-diacyl-sn-glycero-3-phospho-(1D-myo-inositol) + ATP = a 1,2-diacyl-sn-glycero-3-phospho-(1D-myo-inositol-3-phosphate) + ADP + H(+) [RHEA:12709]
  a 1,2-diacyl-sn-glycero-3-phospho-(1D-myo-inositol 4-phosphate) + ATP = a 1,2-diacyl-sn-glycero-3-phospho-(1D-myo-inositol-3,4-bisphosphate) + ADP + H(+) [RHEA:18373]
Member: phosphatidylinositol-4,5-bisphosphate 3-kinase (EC 2.7.1.153); non-specific serine/threonine protein kinase (EC 2.7.11.1). Genes: PIK3CB (A0A8B6YA75)
  a 1,2-diacyl-sn-glycero-3-phospho-(1D-myo-inositol-4,5-bisphosphate) + ATP = a 1,2-diacyl-sn-glycero-3-phospho-(1D-myo-inositol-3,4,5-trisphosphate) + ADP + H(+) [RHEA:21292]
  L-seryl-[protein] + ATP = O-phospho-L-seryl-[protein] + ADP + H(+) [RHEA:17989]
  1-octadecanoyl-2-(5Z,8Z,11Z,14Z)-eicosatetraenoyl-sn-glycero-3-phospho-1D-myo-inositol 4,5-bisphosphate + ATP = 1-octadecanoyl-2-(5Z,8Z,11Z,14Z-eicosatetraenoyl)-sn-glycero-3-phospho-(1D-myo-inositol 3,4,5-triphosphate) + ADP + H(+) [RHEA:43396]
Member: phosphatidylinositol-4,5-bisphosphate 3-kinase (EC 2.7.1.153); non-specific serine/threonine protein kinase (EC 2.7.11.1); phosphatidylinositol 3-kinase (EC 2.7.1.137). Genes: PIK3CA (A0A8B8TC13)
  a 1,2-diacyl-sn-glycero-3-phospho-(1D-myo-inositol-4,5-bisphosphate) + ATP = a 1,2-diacyl-sn-glycero-3-phospho-(1D-myo-inositol-3,4,5-trisphosphate) + ADP + H(+) [RHEA:21292]
  L-seryl-[protein] + ATP = O-phospho-L-seryl-[protein] + ADP + H(+) [RHEA:17989]
  1-octadecanoyl-2-(5Z,8Z,11Z,14Z)-eicosatetraenoyl-sn-glycero-3-phospho-1D-myo-inositol 4,5-bisphosphate + ATP = 1-octadecanoyl-2-(5Z,8Z,11Z,14Z-eicosatetraenoyl)-sn-glycero-3-phospho-(1D-myo-inositol 3,4,5-triphosphate) + ADP + H(+) [RHEA:43396]
  a 1,2-diacyl-sn-glycero-3-phospho-(1D-myo-inositol) + ATP = a 1,2-diacyl-sn-glycero-3-phospho-(1D-myo-inositol-3-phosphate) + ADP + H(+) [RHEA:12709]
  1,2-dioctanoyl-sn-glycero-3-phospho-(1D-myo-inositol-4,5-bisphosphate) + ATP = 1,2-dioctanoyl-sn-glycero-3-phospho-(1D-myo-inositol-3,4,5-trisphosphate) + ADP + H(+) [RHEA:55632]
Member: phosphatidylinositol-4,5-bisphosphate 3-kinase (EC 2.7.1.153); phosphatidylinositol 3-kinase (EC 2.7.1.137). Genes: PIK3CD (A0A8B8U9U3)
  a 1,2-diacyl-sn-glycero-3-phospho-(1D-myo-inositol-4,5-bisphosphate) + ATP = a 1,2-diacyl-sn-glycero-3-phospho-(1D-myo-inositol-3,4,5-trisphosphate) + ADP + H(+) [RHEA:21292]
  1-octadecanoyl-2-(5Z,8Z,11Z,14Z)-eicosatetraenoyl-sn-glycero-3-phospho-1D-myo-inositol 4,5-bisphosphate + ATP = 1-octadecanoyl-2-(5Z,8Z,11Z,14Z-eicosatetraenoyl)-sn-glycero-3-phospho-(1D-myo-inositol 3,4,5-triphosphate) + ADP + H(+) [RHEA:43396]
  a 1,2-diacyl-sn-glycero-3-phospho-(1D-myo-inositol) + ATP = a 1,2-diacyl-sn-glycero-3-phospho-(1D-myo-inositol-3-phosphate) + ADP + H(+) [RHEA:12709]
